Tryptophan metabolism - Bacteroides stercoris
KEGG pathway bste00380
Organism: Bacteroides stercoris (Prokaryotes > Bacteria > Bacteroidota > Bacteroides)
The steps and any description are KEGG's general ones. This genome's genes are matched to them by orthology.
Class: Metabolism > Amino acid metabolism

Reactions
L-Tryptophan => Indole. L-Tryptophan + H2O <=> Indole + Pyruvate + Ammonia (R00673, EC 4.1.99.1). Catalysed by tryptophanase: K6V31_00025.
2-Oxoadipate => Glutaryl-CoA. 2-Oxoadipate + CoA + NAD+ <=> Glutaryl-CoA + CO2 + NADH + H+ (R01933, EC 1.2.1.-). Catalysed by dihydrolipoyl dehydrogenase: lpdA (K6V31_10725).
